Organism: Micromonospora echinaurantiaca. Proteins placed by automatic annotation (unreviewed entries).

Sub-pathway: 2-hydroxy-3-oxobutyl phosphate from D-ribulose 5-phosphate
Step 1 of 1: 3,4-dihydroxy-2-butanone-4-phosphate synthase (EC 4.1.99.12); GTP cyclohydrolase II (EC 3.5.4.25). Genes: ribBA (GA0070609_3577, A0A1C5ING8)
  D-ribulose 5-phosphate = (2S)-2-hydroxy-3-oxobutyl phosphate + formate + H(+) [RHEA:18457]
  GTP + 4 H2O = 2,5-diamino-6-hydroxy-4-(5-phosphoribosylamino)-pyrimidine + formate + 2 phosphate + 3 H(+) [RHEA:23704]

Sub-pathway: 5-amino-6-(D-ribitylamino)uracil from GTP
Step 1 of 4: GTP cyclohydrolase II (EC 3.5.4.25). Genes: ribA (GA0070609_1792, A0A1C5HKJ4)
  GTP + 4 H2O = 2,5-diamino-6-hydroxy-4-(5-phosphoribosylamino)-pyrimidine + formate + 2 phosphate + 3 H(+) [RHEA:23704]
Step 2 of 4: diaminohydroxyphosphoribosylaminopyrimidine deaminase (EC 3.5.4.26); 5-amino-6-(5-phosphoribosylamino)uracil reductase (EC 1.1.1.193). Genes: GA0070609_3580 (A0A1C5INI7)
  2,5-diamino-6-hydroxy-4-(5-phosphoribosylamino)-pyrimidine + H2O + H(+) = 5-amino-6-(5-phospho-D-ribosylamino)uracil + NH4(+) [RHEA:21868]
  5-amino-6-(5-phospho-D-ribitylamino)uracil + NADP(+) = 5-amino-6-(5-phospho-D-ribosylamino)uracil + NADPH + H(+) [RHEA:17845]

Sub-pathway: riboflavin from 2-hydroxy-3-oxobutyl phosphate and 5-amino-6-(D-ribitylamino)uracil
Step 1 of 2: 6,7-dimethyl-8-ribityllumazine synthase (EC 2.5.1.78). Genes: ribH (GA0070609_3576, A0A1C5INC7)
  (2S)-2-hydroxy-3-oxobutyl phosphate + 5-amino-6-(D-ribitylamino)uracil = 6,7-dimethyl-8-(1-D-ribityl)lumazine + phosphate + 2 H2O + H(+) [RHEA:26152]

Pathway: riboflavin biosynthesis (cofactor biosynthesis) in Micromonospora echinaurantiaca.
